DNA replication - Streptomyces angustmyceticus
KEGG pathway sanu03030
Organism: Streptomyces angustmyceticus (Prokaryotes > Bacteria > Actinomycetota > Streptomyces)
Projected from a reference pathway through KEGG orthologs, so not all of it need apply to this organism.
Class: Genetic Information Processing > Replication and repair

Genes
* K7396_08370: 3'-5' exonuclease [K02342; EC 2.7.7.7]
* K7396_27635: DEDDh family exonuclease [K02342; EC 2.7.7.7]
* K7396_29395: 3'-5' exonuclease [K02342; EC 2.7.7.7]
* dnaE (K7396_26630): DNA polymerase III subunit alpha [K02337; EC 2.7.7.7]
* K7396_16620: DNA polymerase III subunit gamma and tau [K02343; EC 2.7.7.7]
* K7396_16295: DNA polymerase III subunit delta' [K02341; EC 2.7.7.7]
* holA (K7396_24175): DNA polymerase III subunit delta [K02340; EC 2.7.7.7]
* dnaN (K7396_17765): DNA polymerase III subunit beta [K02338; EC 2.7.7.7]
* dnaN (K7396_03025): DNA polymerase III subunit beta [K02338; EC 2.7.7.7]
* dnaB (K7396_17595): replicative DNA helicase [K02314; EC 5.6.2.3]
* K7396_02965: replicative DNA helicase [K02314; EC 5.6.2.3]
* dnaG (K7396_24735): DNA primase [K02316; EC 2.7.7.101]
* K7396_17620: single-stranded DNA-binding protein [K03111]
* K7396_23680: single-stranded DNA-binding protein [K03111]
* K7396_01465: ribonuclease HI [K03469; EC 3.1.26.4]
* K7396_25470: bifunctional RNase H/acid phosphatase [K22316; EC 3.1.26.4, 3.1.3.73]
* K7396_09420: ribonuclease HII [K03470; EC 3.1.26.4]
* polA (K7396_26995): DNA polymerase I [K02335; EC 2.7.7.7]
* ligA (K7396_10900): NAD-dependent DNA ligase LigA [K01972; EC 6.5.1.2]
